Galactose metabolism in Mesocricetus auratus

Class: Carbohydrate metabolism. Proteins placed by automatic annotation (unreviewed entries).

Member: aldose 1-epimerase (EC 5.1.3.3). Genes: Galm (A0A1U7QJP2)
  alpha-D-glucose = beta-D-glucose [RHEA:10264]
  alpha-D-galactose = beta-D-galactose [RHEA:28675]
Member: UDP-glucose--hexose-1-phosphate uridylyltransferase (EC 2.7.7.12). Genes: Galt (A0A1U8CH48)
  alpha-D-galactose 1-phosphate + UDP-alpha-D-glucose = alpha-D-glucose 1-phosphate + UDP-alpha-D-galactose [RHEA:13989]
Member: UDP-glucose 4-epimerase (EC 5.1.3.2); UDP-N-acetylglucosamine 4-epimerase (EC 5.1.3.7). Genes: Gale (A0A1U8CIT0)
  UDP-alpha-D-glucose = UDP-alpha-D-galactose [RHEA:22168]
  UDP-N-acetyl-alpha-D-glucosamine = UDP-N-acetyl-alpha-D-galactosamine [RHEA:20517]
